IMP biosynthesis via de novo pathway in Sphingomonas gei

Class: Purine metabolism. Proteins placed by automatic annotation (unreviewed entries).

Sub-pathway: IMP from 5-formamido-1-(5-phospho-D-ribosyl)imidazole-4-carboxamide
Step 1 of 1: IMP cyclohydrolase (EC 3.5.4.10); phosphoribosylaminoimidazolecarboxamide formyltransferase (EC 2.1.2.3). Genes: purH (E5A73_10905, A0A4S1XAL6)
  IMP + H2O = 5-formamido-1-(5-phospho-D-ribosyl)imidazole-4-carboxamide [RHEA:18445]
  (6R)-10-formyltetrahydrofolate + 5-amino-1-(5-phospho-beta-D-ribosyl)imidazole-4-carboxamide = 5-formamido-1-(5-phospho-D-ribosyl)imidazole-4-carboxamide + (6S)-5,6,7,8-tetrahydrofolate [RHEA:22192]

Sub-pathway: N(1)-(5-phospho-D-ribosyl)glycinamide from 5-phospho-alpha-D-ribose 1-diphosphate
Step 1 of 2: amidophosphoribosyltransferase (EC 2.4.2.14). Genes: purF (E5A73_02830, A0A4S1XIU0)
  5-phospho-beta-D-ribosylamine + L-glutamate + diphosphate = 5-phospho-alpha-D-ribose 1-diphosphate + L-glutamine + H2O [RHEA:14905]
Step 2 of 2: phosphoribosylamine--glycine ligase (EC 6.3.4.13). Genes: purD (E5A73_13890, A0A4S1X9H2)
  5-phospho-beta-D-ribosylamine + glycine + ATP = N(1)-(5-phospho-beta-D-ribosyl)glycinamide + ADP + phosphate + H(+) [RHEA:17453]

Sub-pathway: N(2)-formyl-N(1)-(5-phospho-D-ribosyl)glycinamide from N(1)-(5-phospho-D-ribosyl)glycinamide (10-formyl THF route)
Step 1 of 1: phosphoribosylglycinamide formyltransferase 1 (EC 2.1.2.2). Genes: purN (E5A73_02625, A0A4S1XM33)
  N(1)-(5-phospho-beta-D-ribosyl)glycinamide + (6R)-10-formyltetrahydrofolate = N(2)-formyl-N(1)-(5-phospho-beta-D-ribosyl)glycinamide + (6S)-5,6,7,8-tetrahydrofolate + H(+) [RHEA:15053]

Sub-pathway: 5-amino-1-(5-phospho-D-ribosyl)imidazole from N(2)-formyl-N(1)-(5-phospho-D-ribosyl)glycinamide
Step 1 of 2: phosphoribosylformylglycinamidine synthase (EC 6.3.5.3). Genes: purL (E5A73_17655, A0A4S1X4Z0), purS (E5A73_16405, A0A4S1X865)
  N(2)-formyl-N(1)-(5-phospho-beta-D-ribosyl)glycinamide + L-glutamine + ATP + H2O = 2-formamido-N(1)-(5-O-phospho-beta-D-ribosyl)acetamidine + L-glutamate + ADP + phosphate + H(+) [RHEA:17129]
Step 1 of 2: phosphoribosylformylglycinamidine synthase (EC 6.3.5.3); glutaminase (EC 3.5.1.2). Genes: purQ (E5A73_16400, A0A4S1X9G8)
  N(2)-formyl-N(1)-(5-phospho-beta-D-ribosyl)glycinamide + L-glutamine + ATP + H2O = 2-formamido-N(1)-(5-O-phospho-beta-D-ribosyl)acetamidine + L-glutamate + ADP + phosphate + H(+) [RHEA:17129]
  L-glutamine + H2O = L-glutamate + NH4(+) [RHEA:15889]
Step 2 of 2: phosphoribosylformylglycinamidine cyclo-ligase (EC 6.3.3.1). Genes: purM (E5A73_02630, A0A4S1XIU4)
  2-formamido-N(1)-(5-O-phospho-beta-D-ribosyl)acetamidine + ATP = 5-amino-1-(5-phospho-beta-D-ribosyl)imidazole + ADP + phosphate + H(+) [RHEA:23032]

Sub-pathway: 5-amino-1-(5-phospho-D-ribosyl)imidazole-4-carboxylate from 5-amino-1-(5-phospho-D-ribosyl)imidazole (N5-CAIR route)
Step 1 of 2: 5-(carboxyamino)imidazole ribonucleotide synthase (EC 6.3.4.18). Genes: purK (E5A73_13950, A0A4S1X9I0)
  5-amino-1-(5-phospho-beta-D-ribosyl)imidazole + hydrogencarbonate + ATP = 5-carboxyamino-1-(5-phospho-D-ribosyl)imidazole + ADP + phosphate + 2 H(+) [RHEA:19317]
Step 2 of 2: 5-(carboxyamino)imidazole ribonucleotide mutase (EC 5.4.99.18). Genes: purE (E5A73_13955, A0A4V3QZ36)
  5-carboxyamino-1-(5-phospho-D-ribosyl)imidazole + H(+) = 5-amino-1-(5-phospho-D-ribosyl)imidazole-4-carboxylate [RHEA:13193]

Sub-pathway: 5-amino-1-(5-phospho-D-ribosyl)imidazole-4-carboxamide from 5-amino-1-(5-phospho-D-ribosyl)imidazole-4-carboxylate
Step 1 of 2: phosphoribosylaminoimidazolesuccinocarboxamide synthase (EC 6.3.2.6). Genes: purC (E5A73_16420, A0A4S1XAA9)
  5-amino-1-(5-phospho-D-ribosyl)imidazole-4-carboxylate + L-aspartate + ATP = (2S)-2-[5-amino-1-(5-phospho-beta-D-ribosyl)imidazole-4-carboxamido]succinate + ADP + phosphate + 2 H(+) [RHEA:22628]
Step 2 of 2: adenylosuccinate lyase (EC 4.3.2.2). Genes: E5A73_16970 (A0A4S1X2F5)
  N(6)-(1,2-dicarboxyethyl)-AMP = fumarate + AMP [RHEA:16853]
  (2S)-2-[5-amino-1-(5-phospho-beta-D-ribosyl)imidazole-4-carboxamido]succinate = 5-amino-1-(5-phospho-beta-D-ribosyl)imidazole-4-carboxamide + fumarate [RHEA:23920]

Sub-pathway: formate from 10-formyl-5,6,7,8-tetrahydrofolate
Step 1 of 1: formyltetrahydrofolate deformylase (EC 3.5.1.10). Genes: purU (E5A73_09800, A0A4S1XD81), purU (E5A73_11285, A0A4S1XD93)
  (6R)-10-formyltetrahydrofolate + H2O = (6S)-5,6,7,8-tetrahydrofolate + formate + H(+) [RHEA:19833]
